L-serine biosynthesis in Segatella oris C735

Class: Amino-acid biosynthesis. Proteins placed by automatic annotation (unreviewed entries).

Sub-pathway: L-serine from 3-phospho-D-glycerate
Step 2 of 3: phosphoserine transaminase (EC 2.6.1.52). Genes: serC (HMPREF0665_00524, D7NA40)
  O-phospho-L-serine + 2-oxoglutarate = 3-phosphooxypyruvate + L-glutamate [RHEA:14329]
  4-(phosphooxy)-L-threonine + 2-oxoglutarate = (R)-3-hydroxy-2-oxo-4-phosphooxybutanoate + L-glutamate [RHEA:16573]
Step 3 of 3: phosphoserine phosphatase (EC 3.1.3.3). Genes: HMPREF0665_01412 (D7NCZ7)
  O-phospho-D-serine + H2O = D-serine + phosphate [RHEA:24873]
  O-phospho-L-serine + H2O = L-serine + phosphate [RHEA:21208]
